Lipoprotein biosynthesis (diacylglyceryl transfer) in Croceivirga radicis

Class: Protein modification. Proteins placed by automatic annotation (unreviewed entries).

Member: phosphatidylglycerol--prolipoprotein diacylglyceryl transferase (EC 2.5.1.145). Genes: lgt (BUL40_11900, A0A1V6LPI7)
  L-cysteinyl-[prolipoprotein] + a 1,2-diacyl-sn-glycero-3-phospho-(1'-sn-glycerol) = an S-1,2-diacyl-sn-glyceryl-L-cysteinyl-[prolipoprotein] + sn-glycerol 1-phosphate + H(+) [RHEA:56712]
